# Novobiocin biosynthesis - Cytobacillus dafuensis
KEGG pathway bda00401
Organism: Cytobacillus dafuensis (Prokaryotes > Bacteria > Bacilli > Cytobacillus)
The steps and any description are KEGG's general ones. This genome's genes are matched to them by orthology.
Only part of this genome's gene assignments is listed here.
Class: Metabolism > Biosynthesis of other secondary metabolites

Reactions
L-Tyrosine <=> 3-(4-Hydroxyphenyl)pyruvate. L-Tyrosine + 2-Oxoglutarate <=> 3-(4-Hydroxyphenyl)pyruvate + L-Glutamate (R00734, EC 2.6.1.1). Catalysed by aspartate aminotransferase: FSZ17_14795.
